FAD biosynthesis in Brevundimonas variabilis

Class: Cofactor biosynthesis. Proteins placed by automatic annotation (unreviewed entries).

Sub-pathway: FAD from FMN
Step 1 of 1: FAD synthase (EC 2.7.7.2); riboflavin kinase (EC 2.7.1.26). Genes: GGR13_002986 (A0A7W9CKH3)
  FMN + ATP + H(+) = FAD + diphosphate [RHEA:17237]
  riboflavin + ATP = FMN + ADP + H(+) [RHEA:14357]
